One carbon pool by folate in Psychromicrobium lacuslunae
Subsystem of KBase model GCF_000950575.1, a genome-scale metabolic model of Psychromicrobium lacuslunae. It holds 8 reactions and 11 genes.
The model file names no subsystems; reactions are grouped by the subsystem or pathway that their identifiers have in BiGG, VMH, KEGG or MetaCyc, so a group may be only a fragment of its pathway.

1. 5-methyltetrahydrofolate:NADP+ oxidoreductase (rxn00910_c0), EC 1.5.1.20
   NADP + 5-Methyltetrahydrofolate ⇌ NADPH + H+ + 5-10-Methylenetetrahydrofolate  (cytosol)
   Genes: UM93_RS05495

2. 5,10-methylenetetrahydrofolate:NADP+ oxidoreductase (rxn00907_c0), EC 1.5.1.5
   NADP + 5-10-Methylenetetrahydrofolate ⇌ NADPH + 5-10-Methenyltetrahydrofolate  (cytosol)
   Genes: UM93_RS16855 and UM93_RS00020

3. 5,10-Methenyltetrahydrofolate 5-hydrolase(decyclizing) (rxn01211_c0), EC 3.5.4.9
   H2O + 5-10-Methenyltetrahydrofolate ⇌ H+ + 10-Formyltetrahydrofolate  (cytosol)
   Genes: UM93_RS09335 or (UM93_RS16855 and UM93_RS00020)

4. Formate:tetrahydrofolate ligase (ADP-forming) (rxn00690_c0), EC 6.3.4.3
   ATP + Formate + Tetrahydrofolate ⇌ ADP + Phosphate + 10-Formyltetrahydrofolate  (cytosol)
   Genes: UM93_RS09335

5. 5-methyltetrahydrofolate:NAD+ oxidoreductase (rxn04954_c0), EC 1.5.1.20
   NAD + 5-Methyltetrahydrofolate ⇌ NADH + H+ + 5-10-Methylenetetrahydrofolate  (cytosol)
   Genes: UM93_RS05495

6. 5-Formyltetrahydrofolate cyclo-ligase (ADP-forming) (rxn01653_c0), EC 6.3.3.2
   ATP + 5-Formyltetrahydrofolate → ADP + Phosphate + 5-10-Methenyltetrahydrofolate  (cytosol)
   Genes: UM93_RS09140

7. 5,6,7,8-Tetrahydrofolate:NADP+ oxidoreductase (rxn00686_c0), EC 1.5.1.3
   NADP + Tetrahydrofolate ⇌ NADPH + H+ + Dihydrofolate  (cytosol)
   Genes: UM93_RS03655 and UM93_RS10070 and UM93_RS06160 and UM93_RS15635 and UM93_RS14770 and UM93_RS13020

8. Dihydrofolate:NADP+ oxidoreductase (rxn01602_c0), EC 1.5.1.3
   NADP + Dihydrofolate ⇌ NADPH + H+ + Folate  (cytosol)
   Genes: UM93_RS03655 and UM93_RS10070 and UM93_RS06160 and UM93_RS15635 and UM93_RS14770 and UM93_RS13020

Genes: UM93_RS05495, UM93_RS16855, UM93_RS00020, UM93_RS09335, UM93_RS09140, UM93_RS03655, UM93_RS10070, UM93_RS06160, UM93_RS15635, UM93_RS14770, UM93_RS13020